One subsystem of EMBL GEMs Thermotoga neapolitana DSM 4359, a genome-scale metabolic model of Thermotoga neapolitana DSM 4359: 26 reactions and 5 genes.
The model file names no subsystems; reactions are grouped by the subsystem or pathway that their identifiers have in BiGG, VMH, KEGG or MetaCyc, so a group may be only a fragment of its pathway.

1. Acetyl-CoA carboxylase, EC 6.4.1.2
   Acetyl-CoA + ATP + Bicarbonate → ADP + H+ + Malonyl-CoA + Phosphate  (cytosol)
   Genes: WP_015920279.1 and WP_015920281.1

2. Malonyl-CoA-ACP transacylase, EC 2.3.1.86
   Acyl carrier protein + Malonyl-CoA ⇌ CoA + Malonyl-[acyl-carrier protein]  (cytosol)
   Genes: WP_015920194.1

3. Beta-ketoacyl-ACP synthase, EC 2.3.1.86
   Acetyl-ACP + H+ + Malonyl-[acyl-carrier protein] → Acyl carrier protein + Acetoacetyl-ACP + CO2  (cytosol)
   Genes: WP_038068074.1

4. Acetyl-CoA ACP transacylase, EC 2.3.1.86
   Acyl carrier protein + Acetyl-CoA ⇌ Acetyl-ACP + CoA  (cytosol)
   Genes: WP_038068074.1

5. Acyl-CoA dehydrogenase (tetradecanoyl-CoA), EC 1.3.99.3
   FAD + Tetradecanoyl-CoA (n-C14:0CoA) ⇌ FADH2 + Trans-Tetradec-2-enoyl-CoA  (cytosol)

6. 3-cis-2-trans-enoyl-CoA isomerase, EC 5.3.3.8
   Tetradecenoyl-CoA (n-C14:1CoA) ⇌ Trans-Tetradec-2-enoyl-CoA  (cytosol)
   Genes: WP_015920018.1

7. Acyl-CoA dehydrogenase (hexadecanoyl-CoA), EC 1.3.99.3
   FAD + Palmitoyl-CoA (n-C16:0CoA) ⇌ FADH2 + Trans-Hexadec-2-enoyl-CoA  (cytosol)

8. 3-cis-2-trans-enoyl-CoA isomerase, EC 5.3.3.8
   Hexadecenoyl-CoA (n-C16:1CoA) ⇌ Trans-Hexadec-2-enoyl-CoA  (cytosol)
   Genes: WP_015920018.1

9. Acyl-CoA dehydrogenase (octadecanoyl-CoA)
   FAD + Stearoyl-CoA (n-C18:0CoA) ⇌ FADH2 + Trans-Octadec-2-enoyl-CoA  (cytosol)

10. 3-cis-2-trans-enoyl-CoA isomerase, EC 5.3.3.8
   Octadecenoyl-CoA (n-C18:1CoA) ⇌ Trans-Octadec-2-enoyl-CoA  (cytosol)
   Genes: WP_015920018.1

11. 3-hydroxyacyl-CoA dehydrogenase (acetoacetyl-CoA), EC 1.1.1.35
   Acetoacetyl-CoA + H+ + NADH ⇌ (S)-3-Hydroxybutanoyl-CoA + NAD+  (cytosol)

12. 3-hydroxyacyl-CoA dehydrogenase (acetoacetyl-CoA), EC 1.1.1.35
   (S)-3-Hydroxybutanoyl-CoA + NAD+ → Acetoacetyl-CoA + H+ + NADH  (cytosol)
   Genes: WP_015920018.1

13. 3-hydroxyacyl-CoA dehydrogenase (3-oxohexanoyl-CoA), EC 1.1.1.35
   3-Oxohexanoyl-CoA + H+ + NADH ⇌ (S)-3-Hydroxyhexanoyl-CoA + NAD+  (cytosol)

14. 3-hydroxyacyl-CoA dehydrogenase (3-oxohexanoyl-CoA), EC 1.1.1.35
   (S)-3-Hydroxyhexanoyl-CoA + NAD+ → 3-Oxohexanoyl-CoA + H+ + NADH  (cytosol)
   Genes: WP_015920018.1

15. 3-hydroxyacyl-CoA dehydrogenase (3-oxooctanoyl-CoA), EC 1.1.1.35
   3-Oxooctanoyl-CoA + H+ + NADH ⇌ (S)-3-Hydroxyoctanoyl-CoA + NAD+  (cytosol)

16. 3-hydroxyacyl-CoA dehydrogenase (3-oxooctanoyl-CoA), EC 1.1.1.35
   (S)-3-Hydroxyoctanoyl-CoA + NAD+ → 3-Oxooctanoyl-CoA + H+ + NADH  (cytosol)
   Genes: WP_015920018.1

17. 3-hydroxyacyl-CoA dehydrogenase (3-oxodecanoyl-CoA), EC 1.1.1.35
   3-Oxodecanoyl-CoA + H+ + NADH ⇌ (S)-3-Hydroxydecanoyl-CoA + NAD+  (cytosol)

18. 3-hydroxyacyl-CoA dehydrogenase (3-oxodecanoyl-CoA), EC 1.1.1.35
   (S)-3-Hydroxydecanoyl-CoA + NAD+ → 3-Oxodecanoyl-CoA + H+ + NADH  (cytosol)
   Genes: WP_015920018.1

19. 3-hydroxyacyl-CoA dehydrogenase (3-oxododecanoyl-CoA), EC 1.1.1.35
   3-Oxododecanoyl-CoA + H+ + NADH ⇌ (S)-3-Hydroxydodecanoyl-CoA + NAD+  (cytosol)

20. 3-hydroxyacyl-CoA dehydrogenase (3-oxododecanoyl-CoA), EC 1.1.1.35
   (S)-3-Hydroxydodecanoyl-CoA + NAD+ → 3-Oxododecanoyl-CoA + H+ + NADH  (cytosol)
   Genes: WP_015920018.1

21. 3-hydroxyacyl-CoA dehydrogenase (3-oxotetradecanoyl-CoA), EC 1.1.1.35
   3-Oxotetradecanoyl-CoA + H+ + NADH ⇌ (S)-3-Hydroxytetradecanoyl-CoA + NAD+  (cytosol)

22. 3-hydroxyacyl-CoA dehydrogenase (3-oxotetradecanoyl-CoA), EC 1.1.1.35
   (S)-3-Hydroxytetradecanoyl-CoA + NAD+ → 3-Oxotetradecanoyl-CoA + H+ + NADH  (cytosol)
   Genes: WP_015920018.1

23. 3-hydroxyacyl-CoA dehydrogenase (3-oxohexadecanoyl-CoA), EC 1.1.1.35
   3-Oxohexadecanoyl-CoA + H+ + NADH ⇌ (S)-3-Hydroxyhexadecanoyl-CoA + NAD+  (cytosol)

24. 3-hydroxyacyl-CoA dehydrogenase (3-oxohexadecanoyl-CoA), EC 1.1.1.35
   (S)-3-Hydroxyhexadecanoyl-CoA + NAD+ → 3-Oxohexadecanoyl-CoA + H+ + NADH  (cytosol)
   Genes: WP_015920018.1

25. 3-hydroxyacyl-CoA dehydrogenase (3-oxooctadecanoyl-CoA), peroxisomal, EC 1.1.1.35
   3-Oxooctadecanoyl-CoA + H+ + NADH ⇌ (S)-3-Hydroxyoctadecanoyl-CoA + NAD+  (cytosol)

26. 3-hydroxyacyl-CoA dehydrogenase (3-oxooctadecanoyl-CoA), EC 1.1.1.35
   (S)-3-Hydroxyoctadecanoyl-CoA + NAD+ → 3-Oxooctadecanoyl-CoA + H+ + NADH  (cytosol)
   Genes: WP_015920018.1

Genes: WP_015920279.1, WP_015920281.1, WP_038068074.1, WP_015920018.1, WP_015920194.1

Subsystem: Membrane Lipid Metabolism